Organism: Roseovarius faecimaris. Proteins placed by automatic annotation (unreviewed entries).

Member: glucose-6-phosphate isomerase (EC 5.3.1.9). Genes: pgi (EI983_07990, A0A6I6INI1)
  alpha-D-glucose 6-phosphate = beta-D-fructose 6-phosphate [RHEA:11816]
Member: triose-phosphate isomerase (EC 5.3.1.1). Genes: tpiA (EI983_10475, A0A6I6IS04)
  D-glyceraldehyde 3-phosphate = dihydroxyacetone phosphate [RHEA:18585]
Member: phosphoenolpyruvate carboxykinase (ATP) (EC 4.1.1.49). Genes: pckA (EI983_14240, A0A6I6IV14)
  oxaloacetate + ATP = phosphoenolpyruvate + ADP + CO2 [RHEA:18617]
Member: pyruvate carboxylase (EC 6.4.1.1). Genes: EI983_11985 (A0A6I6IT31)
  hydrogencarbonate + pyruvate + ATP = oxaloacetate + ADP + phosphate + H(+) [RHEA:20844]

Pathway: gluconeogenesis (carbohydrate biosynthesis) in Roseovarius faecimaris.
